Lipoprotein biosynthesis (diacylglyceryl transfer) in Microbacterium sediminis

Class: Protein modification. Proteins placed by automatic annotation (unreviewed entries).

Member: phosphatidylglycerol--prolipoprotein diacylglyceryl transferase (EC 2.5.1.145). Genes: lgt (A7J15_01355, A0A1B9NGY3)
  L-cysteinyl-[prolipoprotein] + a 1,2-diacyl-sn-glycero-3-phospho-(1'-sn-glycerol) = an S-1,2-diacyl-sn-glyceryl-L-cysteinyl-[prolipoprotein] + sn-glycerol 1-phosphate + H(+) [RHEA:56712]
